A KEGG organism pathway
Organism: Pandoraea sp. NE5 (Prokaryotes > Bacteria > Betaproteobacteria > Pandoraea)
Genes are placed on KEGG's reference pathway by orthology. The organism may not use every step.

[Reactions]
Palmitoyl-CoA => Hexadecanoic acid. Palmitoyl-CoA + H2O <=> CoA + Hexadecanoic acid (R01274, EC 3.1.2.2, 3.1.2.-). Catalysed by acyl-CoA thioesterase I: tesA (PanNE5_34440); acyl-CoA thioesterase: PanNE5_05960.
Stearoyl-CoA => Oleoyl-CoA. Stearoyl-CoA + 2 Ferrocytochrome b5 + Oxygen + 2 H+ <=> Oleoyl-CoA + 2 Ferricytochrome b5 + 2 H2O (R02222, EC 1.14.19.1). Catalysed by stearoyl-CoA desaturase (Delta-9 desaturase): PanNE5_24260.
Palmitoyl-CoA => Palmitoleoyl-CoA. Palmitoyl-CoA + 2 Ferrocytochrome b5 + Oxygen + 2 H+ <=> Palmitoleoyl-CoA + 2 Ferricytochrome b5 + 2 H2O (R12173, EC 1.14.19.1). Catalysed by stearoyl-CoA desaturase (Delta-9 desaturase): PanNE5_24260.

The pathway described above: Biosynthesis of unsaturated fatty acids - Pandoraea sp. NE5
KEGG pathway pann01040
Class: Metabolism > Lipid metabolism
